Coenzyme metabolism > tetrahydrofolate metabolism > bifunctional dihydropterin diphosphokinase and dihydropteroate synthase
Zea mays, MapMan bin assignment (PLAZA 5.0)

Identifier: 7.5.3
Parent bin: Coenzyme metabolism > tetrahydrofolate metabolism

Genes assigned to this bin (1):
- LOC100280079 (Folate synthesis bifunctional protein)
